EMBL GEMs Marinobacter segnicrescens CGMCC 1 6489: Anaplerotic Reactions
Organism: Marinobacter segnicrescens CGMCC 1 6489
7 reactions and 8 genes.
The model file names no subsystems; reactions are grouped by the subsystem or pathway that their identifiers have in BiGG, VMH, KEGG or MetaCyc, so a group may be only a fragment of its pathway.

1. Isocitrate lyase (ICL), EC 4.1.3.1
   Isocitrate -> Glyoxylate + Succinate  (cytosol)
   Genes: WP_091852778.1

2. Malate synthase (MALS), EC 2.3.3.9
   Acetyl-CoA + Glyoxylate + H2O -> CoA + H+ + L-Malate  (cytosol)
   Genes: WP_091848488.1

3. Malic enzyme (NAD) (ME1), EC 1.1.1.39
   L-Malate + NAD+ -> CO2 + NADH + Pyruvate  (cytosol)
   Genes: WP_091851295.1

4. Inorganic diphosphatase (PPA), EC 3.6.1.1
   H2O + Diphosphate -> H+ + 2 Phosphate  (cytosol)
   Genes: WP_091848428.1 or WP_091848760.1 or WP_091852106.1

5. Inorganic triphosphatase (PPA2), EC 3.6.1.25
   H2O + Inorganic triphosphate -> H+ + Phosphate + Diphosphate  (cytosol)
   Genes: WP_091848428.1 or WP_091852106.1

6. Phosphoenolpyruvate carboxylase (PPC), EC 4.1.1.31
   CO2 + H2O + Phosphoenolpyruvate -> H+ + Oxaloacetate + Phosphate  (cytosol)
   Genes: WP_091852371.1

7. Phosphoenolpyruvate carboxykinase (PPCK), EC 4.1.1.49
   ATP + Oxaloacetate -> ADP + CO2 + Phosphoenolpyruvate  (cytosol)
   Genes: WP_091851985.1

Genes: WP_091852778.1, WP_091848488.1, WP_091851295.1, WP_091848428.1, WP_091848760.1, WP_091852106.1, WP_091852371.1, WP_091851985.1